MapMan bin: RNA processing > mRNA silencing > miRNA pathway > RNA-induced silencing complex (RISC) assembly and export
Species: Spirodela polyrhiza
Database: MapMan bin assignment (MapMan store resource 545)
Identifier: 16.5.2.2
Parent bin: RNA processing > mRNA silencing > miRNA pathway
Child terms with annotated genes: RNA processing > mRNA silencing > miRNA pathway > RNA-induced silencing complex (RISC) assembly and export > miRNA recruiting factor (AGO1/AGO10) (2); RNA processing > mRNA silencing > miRNA pathway > RNA-induced silencing complex (RISC) assembly and export > AGO1-regulatory protein (SQN) (1); RNA processing > mRNA silencing > miRNA pathway > RNA-induced silencing complex (RISC) assembly and export > assembly factor (TRN1) (1); RNA processing > mRNA silencing > miRNA pathway > RNA-induced silencing complex (RISC) assembly and export > assembly factor (SAD2/EMA1) (2); RNA processing > mRNA silencing > miRNA pathway > RNA-induced silencing complex (RISC) assembly and export > regulatory protein (FBW2) (3); RNA processing > mRNA silencing > miRNA pathway > RNA-induced silencing complex (RISC) assembly and export > miRNA nuclear export factor (HASTY) (1); RNA processing > mRNA silencing > miRNA pathway > RNA-induced silencing complex (RISC) assembly and export > regulatory protein (SUO) (3); RNA processing > mRNA silencing > miRNA pathway > RNA-induced silencing complex (RISC) assembly and export > export karyopherin (XPO1) (1)

RNA processing > mRNA silencing > miRNA pathway > RNA-induced silencing complex (RISC) assembly and export > miRNA recruiting factor (AGO1/AGO10) (2):
- spipo17g0036500
- spipo21g0008500

RNA processing > mRNA silencing > miRNA pathway > RNA-induced silencing complex (RISC) assembly and export > AGO1-regulatory protein (SQN) (1):
spipo4g0015200

RNA processing > mRNA silencing > miRNA pathway > RNA-induced silencing complex (RISC) assembly and export > assembly factor (TRN1) (1):
spipo4g0103600

RNA processing > mRNA silencing > miRNA pathway > RNA-induced silencing complex (RISC) assembly and export > assembly factor (SAD2/EMA1) (2):
spipo13g0031600, spipo4g0044200

RNA processing > mRNA silencing > miRNA pathway > RNA-induced silencing complex (RISC) assembly and export > regulatory protein (FBW2) (3):
spipo15g0015900, spipo1g0037400, spipo2g0044400

RNA processing > mRNA silencing > miRNA pathway > RNA-induced silencing complex (RISC) assembly and export > miRNA nuclear export factor (HASTY) (1):
spipo3g0041800

RNA processing > mRNA silencing > miRNA pathway > RNA-induced silencing complex (RISC) assembly and export > regulatory protein (SUO) (3):
spipo12g0010300 spipo12g0010600 spipo25g0014900

RNA processing > mRNA silencing > miRNA pathway > RNA-induced silencing complex (RISC) assembly and export > export karyopherin (XPO1) (1):
spipo14g0050300
